Pathway: Ascorbate and aldarate metabolism - Cytobacillus solani
KEGG pathway csoa00053
Organism: Cytobacillus solani (Prokaryotes > Bacteria > Bacilli > Cytobacillus)
Projected from a reference pathway through KEGG orthologs, so not all of it need apply to this organism.
Only part of this genome's gene assignments is listed here.
Class: Metabolism > Carbohydrate metabolism

## UDP-GlcA/GalA biosynthesis, UDP-Glc => UDP-GlcA => UDP-GalA (module M00999, complete in this genome)
1) UDP-glucose => UDP-glucuronate. UDP-glucose + H2O + 2 NAD+ <=> UDP-glucuronate + 2 NADH + 2 H+ (R00286, EC 1.1.1.22). Catalysed by UDPglucose 6-dehydrogenase: LIS82_12645.
2) UDP-glucuronate <=> UDP-D-galacturonate (R01385, EC 5.1.3.6). Catalysed by UDP-glucuronate 4-epimerase: LIS82_12615.

## Further reactions
* D-Glucuronolactone <=> D-Glucarate. D-Glucuronolactone + NAD+ + 2 H2O <=> D-Glucarate + NADH + H+ (R02957, EC 1.2.1.3). Catalysed by aldehyde dehydrogenase (NAD+): LIS82_14245, LIS82_15535, LIS82_17360.
* 2,5-Dioxopentanoate <=> 2-Oxoglutarate. 2,5-Dioxopentanoate + NADP+ + H2O <=> 2-Oxoglutarate + NADPH + H+ (R00264, EC 1.2.1.3). Catalysed by aldehyde dehydrogenase (NAD+): LIS82_14245, LIS82_15535, LIS82_17360.

## Modules complete in this genome
* UDP-GlcA/GalA biosynthesis, UDP-Glc => UDP-GlcA => UDP-GalA (M00999)
